# Cell wall organisation > hemicellulose > xyloglucan > biosynthesis > 1,2-beta-galactosyltransferase (MUR3-like)

Organism: Cucumis sativus
Source: MapMan bin assignment (MapMan store resource 536)

Genes assigned to this bin (3):
- csav3_3g028430
- csav3_4g003100
- csav3_6g001050

Identifier: 21.2.1.1.3
Parent bin: Cell wall organisation > hemicellulose > xyloglucan > biosynthesis
